Lipopolysaccharide biosynthesis in Halothiobacillus neapolitanus c2

Class: Bacterial outer membrane biogenesis. Proteins placed by automatic annotation (unreviewed entries).

Member: 3-deoxy-8-phosphooctulonate synthase (EC 2.5.1.55). Genes: kdsA (Hneap_0663, D0KYJ2)
  D-arabinose 5-phosphate + phosphoenolpyruvate + H2O = 3-deoxy-alpha-D-manno-2-octulosonate-8-phosphate + phosphate [RHEA:14053]
Member: 3-deoxy-manno-octulosonate cytidylyltransferase (EC 2.7.7.38). Genes: kdsB (Hneap_1725, D0L1H5)
  3-deoxy-alpha-D-manno-oct-2-ulosonate + CTP = CMP-3-deoxy-beta-D-manno-octulosonate + diphosphate [RHEA:23448]
